Peptidoglycan biosynthesis in [Faecalitalea] sp. UBA637 (metagenomic species pangenome msp_0160)
Subsystem of Gut microbiome atlas model msp_0160, a genome-scale metabolic model of [Faecalitalea] sp. UBA637 (metagenomic species pangenome msp_0160). It holds 11 reactions.
The model file names no subsystems; reactions are grouped by the subsystem or pathway that their identifiers have in BiGG, VMH, KEGG or MetaCyc, so a group may be only a fragment of its pathway.

1. UDP-N-acetylmuramoyl-L-alanyl-D-glutamyl-L-lysine:alanyl-D-alanine, EC 6.3.2.10
   ATP + Ala-Ala + UDP-N-acetylmuramoyl-L-alanyl-D-glutamyl-L-lysine => ADP + Phosphate + H+ + UDP-N-acetylmuramoyl-L-alanyl-D-glutamyl-L-lysyl-D-alanyl-D-alanine  (cytosol)

2. UDP-N-acetylmuramoyl-L-alanyl-D-glutamyl-L-lysine:alanyl-D-alanine, EC 6.3.2.10
   ATP + Ala-Ala + UDP-N-acetylmuramoyl-L-alanyl-gamma-D-glutamyl-L-lysine => ADP + Phosphate + H+ + UDPMurAc(oyl-L-Ala-D-gamma-Glu-L-Lys-D-Ala-D-Ala)  (cytosol)

3. UDPMurAc(oyl-L-Ala-D-gamma-Glu-L-Lys-D-Ala-D-Ala):undecaprenyl-, EC 2.7.8.13
   Undecaprenylphosphate + UDPMurAc(oyl-L-Ala-D-gamma-Glu-L-Lys-D-Ala-D-Ala) <=> UMP + MurAc(oyl-L-Ala-D-gamma-Glu-L-Lys-D-Ala-D-Ala)-diphospho- undecaprenol  (cytosol)

4. UDPMurAc(oyl-L-Ala-D-gamma-Glu-L-Lys-D-Ala-D-Ala):undecaprenyl-, EC 2.7.8.13
   Undecaprenylphosphate + UDP-N-acetylmuramoyl-L-alanyl-D-glutamyl-6-carboxy-L-lysyl-D-alanyl- D-alanine <=> UMP + Undecaprenyl-diphospho-N-acetylmuramoyl-L-alanyl-D-glutamyl-meso-2-6-diaminopimeloyl-D-alanyl-D-alanine  (cytosol)

5. UDP-N-acetylglucosamine-N-acetylmuramyl-(pentapeptide)pyrophosphoryl-undecaprenol N-acetylglucosamine transferase, EC 2.4.1.227
   UDP-N-acetylglucosamine + Undecaprenyl-diphospho-N-acetylmuramoyl-L-alanyl-D-glutamyl-meso-2-6-diaminopimeloyl-D-alanyl-D-alanine <=> UDP + Undecaprenyl-diphospho-N-acetylmuramoyl--N-acetylglucosamine-L-ala-D-glu-meso-2-6-diaminopimeloyl-D-ala-D-ala  (cytosol)

6. UDP-N-acetylglucosamine-N-acetylmuramyl-(pentapeptide)pyrophosphoryl-undecaprenol N-acetylglucosamine transferase, EC 2.4.1.227
   UDP-N-acetylglucosamine + MurAc(oyl-L-Ala-D-gamma-Glu-L-Lys-D-Ala-D-Ala)-diphospho- undecaprenol <=> UDP + Undecaprenyl-diphospho-N-acetylmuramoyl-(N-acetylglucosamine)-L-alanyl-gamma-D-glutamyl-L-lysyl-D-alanyl-D-alanine  (cytosol)

7. Undecaprenyl-diphospho-N-acetylmuramoyl-(N-acetylglucosamine)-, EC 6.3.1.2
   ATP + NH3 + Undecaprenyl-diphospho-N-acetylmuramoyl-(N-acetylglucosamine)-L-alanyl-gamma-D-glutamyl-L-lysyl-D-alanyl-D-alanine => ADP + Phosphate + H+ + Undecaprenyl-diphospho-N-acetylmuramoyl-(N-acetylglucosamine)-L-alanyl-D-isoglutaminyl-L-lysyl-D-alanyl-D-alanine  (cytosol)

8. L-alanyl-tRNA:undecaprenyl-diphospho-N-acetylmuramoyl-(N-acetylglucosamine)-L-alanyl-gamma-D-glutamyl-L-lysyl-D-alanyl-D-alanine N6-alanyltransferase, EC 2.3.2.10
   Undecaprenyl-diphospho-N-acetylmuramoyl-(N-acetylglucosamine)-L-alanyl-gamma-D-glutamyl-L-lysyl-D-alanyl-D-alanine + L-Alanyl-tRNA <=> tRNA(Ala) + Undecaprenyl-diphospho-N-acetylmuramoyl-(N-acetylglucosamine)-L-alanyl-gamma-D-glutamyl-L-lysyl-(L-alanyl)-D-alanyl-D-alanine  (cytosol)

9. ATP:undecaprenol phosphotransferase, EC 2.7.1.66
   ATP + Undecaprenol => ADP + Undecaprenylphosphate  (cytosol)

10. Undecaprenyl-diphosphate phosphohydrolase, EC 3.6.1.27
   H2O + Bactoprenyl diphosphate => Phosphate + H+ + Undecaprenylphosphate  (cytosol)

11. glycyl-tRNA:undecaprenyl-diphospho-N-acetylmuramoyl-(N-acetylglucosamine)-L-alanyl-D-isoglutaminyl-L-lysyl-(glycyl)-D-alanyl-D-alanine glycyltransferase, EC 2.3.2.-
   2 Glycyl-tRNA(Gly) + Und-PP-MurNAc-(GlcNAc)-L-Ala-D-isoglutaminyl-L-Lys-(Gly)-D-Ala-D-Ala <=> 2 tRNA(Gly) + Und-PP-MurNAc-(GlcNAc)-L-Ala-D-isoglutaminyl-L-Lys-(Gly)3-D-Ala-D-Ala  (cytosol)